# Nutrient uptake > phosphorus assimilation > phosphate uptake

Organism: Hordeum vulgare
Source: MapMan bin assignment (PLAZA 5.0)

Nutrient uptake > phosphorus assimilation > phosphate uptake > phosphate transporter (PHT1) (15):
- Horvu_MOREX_2H01G045500
- Horvu_MOREX_4H01G012200
- Horvu_MOREX_4H01G471500
- Horvu_MOREX_4H01G471700
- Horvu_MOREX_4H01G471800
- Horvu_MOREX_4H01G471900
- Horvu_MOREX_4H01G472000
- Horvu_MOREX_4H01G475600
- Horvu_MOREX_4H01G495300
- Horvu_MOREX_5H01G650600
- Horvu_MOREX_5H01G651000
- Horvu_MOREX_5H01G698300
- Horvu_MOREX_6H01G346400
- Horvu_MOREX_7H01G275900
- Horvu_MOREX_Un01G078700

Nutrient uptake > phosphorus assimilation > phosphate uptake > phosphate transporter (PHO1) (3):
- Horvu_MOREX_6H01G565400
- Horvu_MOREX_6H01G565800
- Horvu_MOREX_7H01G281300

Nutrient uptake > phosphorus assimilation > phosphate uptake > phosphate transporter trafficking factor (PHF1) (4):
Horvu_MOREX_4H01G217000, Horvu_MOREX_5H01G632200, Horvu_MOREX_5H01G633100, Horvu_MOREX_7H01G619900

Identifier: 25.3.2
Parent bin: Nutrient uptake > phosphorus assimilation
Child terms with annotated genes: Nutrient uptake > phosphorus assimilation > phosphate uptake > phosphate transporter (PHT1) (15); Nutrient uptake > phosphorus assimilation > phosphate uptake > phosphate transporter (PHO1) (3); Nutrient uptake > phosphorus assimilation > phosphate uptake > phosphate transporter trafficking factor (PHF1) (4)
